1,6-anhydro-N-acetylmuramate degradation in Halovulum dunhuangense

Class: Amino-sugar metabolism. Proteins placed by automatic annotation (unreviewed entries).

Member: anhydro-N-acetylmuramic acid kinase (EC 2.7.1.170). Genes: anmK (HMH01_09925, A0A849L3G2)
  1,6-anhydro-N-acetyl-beta-muramate + ATP + H2O = N-acetyl-D-muramate 6-phosphate + ADP + H(+) [RHEA:24952]
